# Photosynthesis > calvin cycle > ribulose-1,5-bisphosphat carboxylase/oxygenase (RuBisCo) activity > RuBisCo assembly > CPN60 chaperonin heterodimer

Organism: Glycine max
Source: MapMan bin assignment (PLAZA 5.0)

Photosynthesis > calvin cycle > ribulose-1,5-bisphosphat carboxylase/oxygenase (RuBisCo) activity > RuBisCo assembly > CPN60 chaperonin heterodimer > subunit alpha (3):
- LOC100775463 (ruBisCO large subunit-binding protein subunit alpha, chloroplastic-like)
- LOC100795157 (chaperonin 60 subunit alpha 2, chloroplastic)
- LOC100806471 (ruBisCO large subunit-binding protein subunit alpha)

Photosynthesis > calvin cycle > ribulose-1,5-bisphosphat carboxylase/oxygenase (RuBisCo) activity > RuBisCo assembly > CPN60 chaperonin heterodimer > subunit beta (4):
LOC100777674 LOC100785937 LOC100796464 LOC100819369

Identifier: 1.2.1.2.1
Parent bin: Photosynthesis > calvin cycle > ribulose-1,5-bisphosphat carboxylase/oxygenase (RuBisCo) activity > RuBisCo assembly
Child terms with annotated genes: Photosynthesis > calvin cycle > ribulose-1,5-bisphosphat carboxylase/oxygenase (RuBisCo) activity > RuBisCo assembly > CPN60 chaperonin heterodimer > subunit alpha (3); Photosynthesis > calvin cycle > ribulose-1,5-bisphosphat carboxylase/oxygenase (RuBisCo) activity > RuBisCo assembly > CPN60 chaperonin heterodimer > subunit beta (4)
